A KEGG organism pathway
Organism: Sporosarcina oncorhynchi (Prokaryotes > Bacteria > Bacilli > Sporosarcina)
The steps and any description are KEGG's general ones. This genome's genes are matched to them by orthology.

Reactions
L-Glutamate <=> Ammonia + 2-Oxoglutarate. L-Glutamate + NAD+ + H2O <=> 2-Oxoglutarate + Ammonia + NADH + H+ (R00243, EC 1.4.1.2). Catalysed by glutamate dehydrogenase: QWT69_10745.
L-Glutamate <=> Ammonia + 2-Oxoglutarate. L-Glutamate + NADP+ + H2O <=> 2-Oxoglutarate + Ammonia + NADPH + H+ (R00248, EC 1.4.1.4). Catalysed by glutamate dehydrogenase (NADP+): gdhA (QWT69_05005).
L-Glutamine => Ammonia + L-Glutamate. L-Glutamine + H2O <=> L-Glutamate + Ammonia (R00256, EC 3.5.1.2, 6.3.5.5). Catalysed by carbamoyl-phosphate synthase large subunit: carB (QWT69_09435); carbamoyl-phosphate synthase small subunit: QWT69_09440; phosphoribosylformylglycinamidine synthase subunit PurQ / glutaminase: purQ (QWT69_12550).
L-Glutamine => Carbamoyl phosphate. 2 ATP + L-Glutamine + HCO3- + H2O <=> 2 ADP + Orthophosphate + L-Glutamate + Carbamoyl phosphate (R00575, EC 6.3.5.5). Catalysed by carbamoyl-phosphate synthase large subunit: carB; carbamoyl-phosphate synthase small subunit: QWT69_09440.
L-Glutamine => 5-Phosphoribosylamine. 5-Phosphoribosylamine + Diphosphate + L-Glutamate <=> L-Glutamine + 5-Phospho-alpha-D-ribose 1-diphosphate + H2O (R01072, EC 2.4.2.14). Catalysed by amidophosphoribosyltransferase: purF (QWT69_12540).
(S)-1-Pyrroline-5-carboxylate <=> L-Glutamate. (S)-1-Pyrroline-5-carboxylate + NAD+ + 2 H2O <=> L-Glutamate + NADH + H+ (R00707, EC 1.2.1.88). Catalysed by 1-pyrroline-5-carboxylate dehydrogenase: pruA (QWT69_10755).
(S)-1-Pyrroline-5-carboxylate <=> L-Glutamate. (S)-1-Pyrroline-5-carboxylate + NADP+ + 2 H2O <=> L-Glutamate + NADPH + H+ (R00708, EC 1.2.1.88). Catalysed by 1-pyrroline-5-carboxylate dehydrogenase: pruA.
Pyruvate => L-Alanine. L-Alanine + NAD+ + H2O <=> Pyruvate + Ammonia + NADH + H+ (R00396, EC 1.4.1.1). Catalysed by alanine dehydrogenase: ald (QWT69_05625).
L-Aspartate <=> Oxaloacetate. L-Aspartate + 2-Oxoglutarate <=> Oxaloacetate + L-Glutamate (R00355, EC 2.6.1.1). Catalysed by aspartate aminotransferase: QWT69_08220.
L-Aspartate => Fumarate. L-Aspartate <=> Fumarate + Ammonia (R00490, EC 4.3.1.1). Catalysed by aspartate ammonia-lyase: aspA (QWT69_03100).
L-Aspartate => N-Carbamoyl-L-aspartate. Carbamoyl phosphate + L-Aspartate <=> Orthophosphate + N-Carbamoyl-L-aspartate (R01397, EC 2.1.3.2). Catalysed by aspartate carbamoyltransferase catalytic subunit: QWT69_09450.
L-Aspartate => N-(L-Arginino)succinate. ATP + L-Citrulline + L-Aspartate <=> AMP + Diphosphate + N-(L-Arginino)succinate (R01954, EC 6.3.4.5). Catalysed by argininosuccinate synthase: QWT69_05010.
N-(L-Arginino)succinate => Fumarate. N-(L-Arginino)succinate <=> Fumarate + L-Arginine (R01086, EC 4.3.2.1). Catalysed by argininosuccinate lyase: argH (QWT69_10390).

Name of this pathway: Alanine, aspartate and glutamate metabolism - Sporosarcina oncorhynchi
KEGG pathway sow00250
Class: Metabolism > Amino acid metabolism
